# RNA biosynthesis > RNA polymerase III-dependent transcription > TFIIIc transcription factor complex > component TFC4/Tau131

Organism: Oropetium thomaeum
Source: MapMan bin assignment (PLAZA 5.0)

Genes assigned to this bin (1):
- Ot_Chr9_g13999

Identifier: 15.4.4.4
Parent bin: RNA biosynthesis > RNA polymerase III-dependent transcription > TFIIIc transcription factor complex
